Pyridoxine 5'-phosphate biosynthesis in Oceanodroma tethys

Class: Cofactor biosynthesis. Proteins placed by automatic annotation (unreviewed entries).

Sub-pathway: pyridoxine 5'-phosphate from D-erythrose 4-phosphate
Step 3 of 5: phosphoserine transaminase (EC 2.6.1.52). Genes: Psat1 (HYDTET_R10235, A0A7K9M4P7)
  O-phospho-L-serine + 2-oxoglutarate = 3-phosphooxypyruvate + L-glutamate [RHEA:14329]
